Organism: Caenorhabditis elegans

Inferred computationally, by protein orthology, from the curated human pathway; names of forms and residue numbers follow that pathway's proteins.

Steps in order:

1. Activated FGFR3 binds PLCG1
PIP3 + Activated FGFR3 + plc-3 => activated FGFR3:PLCG1
Location: plasma membrane
Where:
  PIP3 = 1-phosphatidyl-1D-myo-inositol 3,4,5-trisphosphate(7-)
  Activated FGFR3 = any of Activated FGFR3b homodimer, Activated FGFR3c homodimer
  Activated FGFR3b homodimer = complex of 2 FGFR1c-binding FGFs, 2 p-6Y-FGFR3b (egl-15), HS
  FGFR1c-binding FGFs = any of let-756(16-155), egl-17
  p-6Y-FGFR3b (egl-15): with O4'-phospho-L-tyrosine at 579, O4'-phospho-L-tyrosine at 649, O4'-phospho-L-tyrosine at 650, O4'-phospho-L-tyrosine at 726, O4'-phospho-L-tyrosine at 762, O4'-phospho-L-tyrosine at 772
  HS = heparan sulfate
  Activated FGFR3c homodimer = complex of 2 FGFR1c-binding FGFs, HS, 2 p-6Y-FGFR3c (egl-15)
  p-6Y-FGFR3c (egl-15): with O4'-phospho-L-tyrosine at 577, O4'-phospho-L-tyrosine at 647, O4'-phospho-L-tyrosine at 648, O4'-phospho-L-tyrosine at 724, O4'-phospho-L-tyrosine at 760, O4'-phospho-L-tyrosine at 770
  activated FGFR3:PLCG1 = complex of PIP3, Activated FGFR3, plc-3
PMID: 10652257, 9430633, 1656221, 16844695
Follows, from another pathway: Autocatalytic phosphorylation of FGFR3b; Autocatalytic phosphorylation of FGFR3c
Leads to: step 2

2. Activated FGFR3 phosphorylates PLCG1
4 ATP [cytosol] + activated FGFR3:PLCG1 [plasma membrane] => 4 ADP [cytosol] + activated FGFR3:p-4Y-PLCG1 [plasma membrane]
Catalysed by: activated FGFR3:PLCG1 [plasma membrane], protein tyrosine kinase activity (EC 2.7.10.2)
Where:
  activated FGFR3:p-4Y-PLCG1 = complex of phospho-plc-3 {O4'-phospho-L-tyrosine at 472, O4'-phospho-L-tyrosine at 771, O4'-phospho-L-tyrosine at 783, O4'-phospho-L-tyrosine at 1253}, Activated FGFR3
PMID: 10579907
Leads to: step 3

3. p-4Y-PLCG1 dissociates from activated FGFR3
activated FGFR3:p-4Y-PLCG1 => phospho-plc-3 {O4'-phospho-L-tyrosine at 472, O4'-phospho-L-tyrosine at 771, O4'-phospho-L-tyrosine at 783, O4'-phospho-L-tyrosine at 1253} + Activated FGFR3
Location: plasma membrane
PMID: 10579907

Members (4): egl-15, egl-17, let-756, plc-3

Pathway: Phospholipase C-mediated cascade; FGFR3
Reactome R-CEL-5654227

Parent pathway: Downstream signaling of activated FGFR3

PMID: 15863030, 1656221, 10579907